Amino Acid Metabolism in Saccharopolyspora jiangxiensis CGMCC 4 3529
Subsystem of EMBL GEMs Saccharopolyspora jiangxiensis CGMCC 4 3529, a genome-scale metabolic model of Saccharopolyspora jiangxiensis CGMCC 4 3529. It holds 4 reactions and 6 genes.
The model file names no subsystems; reactions are grouped by the subsystem or pathway that their identifiers have in BiGG, VMH, KEGG or MetaCyc, so a group may be only a fragment of its pathway.

reaction | equation | compartment | EC | gene rule | PMID
ALAD_L: L-alanine dehydrogenase | L-Alanine + H2O + NAD+ -> H+ + NADH + Ammonium + Pyruvate | cytosol | 1.4.1.1 | WP_093356988.1 | -
PACCOAL2: Phenylacetate-CoA ligase (hydroxyphenylacetate) | ATP + CoA + 4-Hydroxyphenylacetate -> AMP + Diphosphate + 4 Hydroxyphenylacetyl CoA C29H42N7O18P3S | cytosol | 6.2.1.- | WP_093349040.1 | -
PLPS: Pyridoxal-5-phosphate synthase | Glyceraldehyde 3-phosphate + L-Glutamine + Alpha-D-Ribose 5-phosphate -> L-Glutamate + H+ + 3 H2O + Phosphate + Pyridoxal 5'-phosphate | cytosol | - | WP_093345639.1 and WP_093345647.1 | -
ORNTAC: Ornithine transacetylase | N2-Acetyl-L-ornithine + L-Glutamate <-> N-Acetyl-L-glutamate + Ornithine | cytosol | 2.3.1.35 | WP_093350005.1 or WP_093358804.1 | -

Genes: WP_093356988.1, WP_093350005.1, WP_093358804.1, WP_093349040.1, WP_093345639.1, WP_093345647.1